Gut microbiome atlas model msp_0949: Glycerolipid metabolism
Organism: unclassified Erysipelotrichaceae (metagenomic species pangenome msp_0949)
8 reactions.
The model file names no subsystems; reactions are grouped by the subsystem or pathway that their identifiers have in BiGG, VMH, KEGG or MetaCyc, so a group may be only a fragment of its pathway.

- NADH + H+ + D-Glyceraldehyde → NAD + Glycerol in the cytosol. Glycerol:NAD+ oxidoreductase (EC 1.1.1.1, 1.1.1.2, 1.1.1.21, 1.1.1.72), no gene assigned.
- ATP + Glycerol → ADP + Glycerol-3-phosphate in the cytosol. ATP:glycerol 3-phosphotransferase (EC 2.7.1.30), no gene assigned.
- Glycerol-3-phosphate + Acyl-CoA → CoA + 1-Acyl-sn-glycerol 3-phosphate in the cytosol. acyl-CoA:sn-glycerol-3-phosphate 1-O-acyltransferase (EC 2.3.1.15), no gene assigned.
- 1-Acyl-sn-glycerol 3-phosphate + Acyl-CoA → CoA + 1,2-diacyl-sn-glycerol 3-phosphate in the cytosol. 1-acylglycerol-3-phosphate O-acyltransferase (EC 2.3.1.51), no gene assigned.
- NADPH + H+ + D-Glyceraldehyde → NADP + Glycerol in the cytosol. Glycerol:NADP+ oxidoreductase (EC 1.1.1.1, 1.1.1.2, 1.1.1.21, 1.1.1.72), no gene assigned.
- NADH + H+ + 3-Hydroxypropanal → NAD + 1,3-Propanediol in the cytosol. propane-1,3-diol:NAD+ 1-oxidoreductase (EC 1.1.1.202), no gene assigned.
- ATP + 1,2-Diacyl-sn-glycerol → ADP + 1,2-diacyl-sn-glycerol 3-phosphate in the cytosol. ATP:1,2-diacylglycerol 3-phosphotransferase (EC 2.7.1.107), no gene assigned.
- H2O + 1,2-Diacyl-sn-glycerol → Carboxylic acid + H+ + Glyceride in the cytosol. 1,2-Diacyl-sn-glycerol acylhydrolase (EC 3.1.1.3, 3.1.1.79), no gene assigned.